Dioxin degradation - Arcobacter acticola
KEGG pathway paco00621
Organism: Arcobacter acticola (Prokaryotes > Bacteria > Campylobacterota > Arcobacter)
The steps and any description are KEGG's general ones. This genome's genes are matched to them by orthology.
Class: Metabolism > Xenobiotics biodegradation and metabolism

## Reactions
* 4-Hydroxy-2-oxopentanoate => Pyruvate + Acetaldehyde. Acetaldehyde + Pyruvate <=> 4-Hydroxy-2-oxopentanoate (R00750, EC 4.1.3.39). Catalysed by 4-hydroxy 2-oxovalerate aldolase: AACT_1972.
* 2-Hydroxymuconate <=> gamma-Oxalocrotonate (R03966, EC 5.3.2.6). Catalysed by 4-oxalocrotonate tautomerase: AACT_1124.
